Organism: Homo sapiens
Category: Metabolite Pathway / Drug Action

Description:
Fluconazole, known commonly as the brand name Driflucan, is an antifungal drug taken mainly orally in the form of a pill, but can also be applied topically. Fluconazole targets Candida albicans, Candida glabrata, Candida parapsilosis, Candida tropicalis, and Cryptococcus neoformans. Each of these species of fungus cause different kinds of fungal infections in the body. For example, candida albicans commonly causes systemic infections while Cryptococcus neoformans commonly causes meningitis. In the case of meningitis, it is assumed that the transporter P-glycoprotein 1 must be capable of transporting Fluconazole across the blood-brain barrier. It is speculated that the swelling caused by meningitis makes this easier. Once in the target area Fluconazole inhibits the enzyme Cytochrome P450 51 or Lanosterol 14-alpha demethylase of yeast cells. It does this by binding the free nitrogen atom located on the azole ring to an iron atom of Lanosterol 14-alpha demethylase. This enzyme catalyzes the reaction of lanosterol with 3 oxygen and 3 NADPH to become 4,4-Dimethylcholesta-8,14,24-trienol with byproducts of formic acid, 4 hydrogen ions, 4 water, and 3 NADP+. This reaction is the first step in the ergosterol biosynthesis pathway which is integral to cell membrane integrity. With this process inhibited by Fluconazole, the fungal cell cannot produce more fungi cells, and cannot keep the integrity of its own cell.

Proteins:
Lanosterol 14-alpha demethylase (CYP51A1, Q16850)

Genes in the diagram:
ABCB1

Compounds and other labels in the diagram:
4,4-Dimethylcholesta-8,14,24-trienol; Ergosterol; Fluconazole; Formic acid; Hydrogen Ion; Lanosterol; NADP; NADPH; Oxygen; Water

Reactions among these elements:
1. Lanosterol + 3 Oxygen + 3 NADPH => 4,4-Dimethylcholesta-8,14,24-trienol + Formic acid + 3 NADP + 4 Water; catalyst: Lanosterol 14-alpha demethylase (CYP51A1)

References:
PMID 29126136

Pathway: Fluconazole Action Pathway (SMP0125079)